Cellular processes

Organism: Triticum urartu
Source: Plant Reactome R-TUR-2894886; GO: cellular process (GO:0009987)

Inferred computationally, by protein orthology, from the curated rice pathway; names of forms and residue numbers follow that pathway's proteins.

Child pathways:
- Cell cycle

Genes (sub-pathways included) (57): CYCH;1, EMB1968, EMB2813, LOC125506919, LOC125508309, LOC125508768, LOC125510910, LOC125511376, LOC125513081, LOC125514748, LOC125514761, LOC125514974, LOC125515619, LOC125520052, LOC125521713, LOC125526792, LOC125533962, LOC125535065, LOC125538975, LOC125544562, LOC125545022, LOC125548832, LOC125550363, LOC125550847, LOC125550987, LOC125551227, LOC125552476, LOC125553896, LOC125555968, LOC125556193, LOC125556194, MCM10, MCM2, MCM3, MCM4, MCM5, MEI1, ORC2, POLA2, POLD3, POLD4, PRL, PSF1, PSF2, RBR1, RFC2, SLD5, TuG1812G0100000441.01, TuG1812G0100001027.01, TuG1812G0100001578.01, TuG1812G0100001934.01, TuG1812G0200005007.01, TuG1812G0300003108.01, TuG1812G0500002343.01, TuG1812G0500002550.01, TuG1812G0700001587.01, TuG1812G0700004154.01